A KEGG organism pathway
Organism: Starkeya sp. ORNL1 (Prokaryotes > Bacteria > Alphaproteobacteria > Starkeya)
Derived from the reference map by orthology, which does not show that the pathway is active here.

Genes
- G3545_01975: TolC family outer membrane protein [K12340]
- G3545_19075: type III secretion system needle protein [K03221]
- G3545_19080: hypothetical protein [K04058]
- G3545_19005: EscJ/YscJ/HrcJ family type III secretion inner membrane ring protein [K03222]
- G3545_19040: EscR/YscR/HrcR family type III secretion system export apparatus protein [K03226]
- G3545_19045: EscS/YscS/HrcS family type III secretion system export apparatus protein [K03227]
- G3545_19050: EscT/YscT/HrcT family type III secretion system export apparatus protein [K03228]
- G3545_19055: EscU/YscU/HrcU family type III secretion system export apparatus switch protein [K03229]
- G3545_18925: EscV/YscV/HrcV family type III secretion system export apparatus protein [K03230]
- G3545_19020: EscN/YscN/HrcN family type III secretion system ATPase [K03224; EC 7.4.2.8]
- G3545_19035: hypothetical protein [K03225]
- G3545_19015: hypothetical protein [K03223]
- gspD (G3545_18905): type II secretion system secretin GspD [K02453]
- gspD (G3545_23600): type II secretion system secretin GspD [K02453]
- G3545_23590: type II secretion system F family protein [K02455]
- gspG (G3545_23585): type II secretion system major pseudopilin GspG [K02456]
- G3545_23580: prepilin-type N-terminal cleavage/methylation domain-containing protein [K02457]
- G3545_23575: prepilin-type N-terminal cleavage/methylation domain-containing protein [K02458]
- G3545_23570: general secretion pathway protein GspJ [K02459]
- G3545_23565: general secretion pathway protein GspK [K02460]
- G3545_23560: pilus assembly protein PilN [K02461]
- G3545_23555: general secretion pathway protein GspM [K02462]
- G3545_23595: type II/IV secretion system protein [K02454; EC 7.4.2.8]
- secF (G3545_02110): protein translocase subunit SecF [K03074]
- secE (G3545_04835): preprotein translocase subunit SecE [K03073]
- secG (G3545_03640): preprotein translocase subunit SecG [K03075]
- secY (G3545_04670): preprotein translocase subunit SecY [K03076]
- yajC (G3545_02100): preprotein translocase subunit YajC [K03210]
- yidC (G3545_11925): membrane protein insertase YidC [K03217]
- secA (G3545_25270): preprotein translocase subunit SecA [K03070; EC 7.4.2.8]
- ftsY (G3545_21040): signal recognition particle-docking protein FtsY [K03110]
- secB (G3545_18710): protein-export chaperone SecB [K03071]
- ffh (G3545_25370): signal recognition particle protein [K03106; EC 3.6.5.4]
- G3545_02060: twin-arginine translocase TatA/TatE family subunit [K03116]
- tatC (G3545_02070): twin-arginine translocase subunit TatC [K03118]

This pathway is Bacterial secretion system - Starkeya sp. ORNL1.
KEGG pathway star03070
Class: Environmental Information Processing > Membrane transport
